# Glyoxylate and dicarboxylate metabolism - Marivita sp. tig00000067
KEGG pathway matg00630
Organism: Marivita sp. tig00000067 (Prokaryotes > Bacteria > Alphaproteobacteria > Marivita)
The steps and any description are KEGG's general ones. This genome's genes are matched to them by orthology.
Class: Metabolism > Carbohydrate metabolism

[Ethylmalonyl pathway (module M00373, complete in this genome)]
(1) Acetyl-CoA => Acetoacetyl-CoA. 2 Acetyl-CoA <=> CoA + Acetoacetyl-CoA (R00238, EC 2.3.1.9). Catalysed by acetyl-CoA C-acetyltransferase: bktB (ACMVPR_08325), ACMVPR_11895, ACMVPR_15905, ACMVPR_16130, ACMVPR_16985.
(2) Acetoacetyl-CoA => (R)-3-Hydroxybutanoyl-CoA. (R)-3-Hydroxybutanoyl-CoA + NADP+ <=> Acetoacetyl-CoA + NADPH + H+ (R01977, EC 1.1.1.36). Catalysed by acetoacetyl-CoA reductase: phbB (ACMVPR_16135).
(3) (R)-3-Hydroxybutanoyl-CoA => Crotonoyl-CoA. (R)-3-Hydroxybutanoyl-CoA <=> Crotonoyl-CoA + H2O (R03027, EC 4.2.1.55). Catalysed by 3-hydroxybutyryl-CoA dehydratase: ACMVPR_14150.
(4) Crotonoyl-CoA => (2S)-Ethylmalonyl-CoA. (2S)-Ethylmalonyl-CoA + NADP+ <=> Crotonoyl-CoA + CO2 + NADPH + H+ (R09291, EC 1.3.1.85). Catalysed by crotonyl-CoA carboxylase/reductase: ccrA (ACMVPR_20635).
(5) (2S)-Ethylmalonyl-CoA <=> (2R)-Ethylmalonyl-CoA (R09979, EC 5.1.99.1). Catalysed by methylmalonyl-CoA/ethylmalonyl-CoA epimerase: mce (ACMVPR_16750).
(6) (2R)-Ethylmalonyl-CoA <=> (2S)-Methylsuccinyl-CoA (R09292, EC 5.4.99.63). Catalysed by ethylmalonyl-CoA mutase: ACMVPR_20625.
(7) (2S)-Methylsuccinyl-CoA => 2-Methylfumaryl-CoA. (2S)-Methylsuccinyl-CoA + Electron-transferring flavoprotein <=> 2-Methylfumaryl-CoA + Reduced electron-transferring flavoprotein (R09293, EC 1.3.8.12). Catalysed by (2S)-methylsuccinyl-CoA dehydrogenase: ACMVPR_20725.
(8) 2-Methylfumaryl-CoA => L-erythro-3-Methylmalyl-CoA. L-erythro-3-Methylmalyl-CoA <=> 2-Methylfumaryl-CoA + H2O (R05076, EC 4.2.1.148). Catalysed by 2-methylfumaryl-CoA hydratase: ACMVPR_20545.
(9) L-erythro-3-Methylmalyl-CoA => Propanoyl-CoA + Glyoxylate. Propanoyl-CoA + Glyoxylate <=> L-erythro-3-Methylmalyl-CoA (R00934, EC 4.1.3.24). Catalysed by malyl-CoA/(S)-citramalyl-CoA lyase: ACMVPR_21485.
(10) Glyoxylate <=> L-Malyl-CoA. L-Malyl-CoA <=> Acetyl-CoA + Glyoxylate (R00473, EC 4.1.3.24). Catalysed by malyl-CoA/(S)-citramalyl-CoA lyase: ACMVPR_21485.
(11) L-Malyl-CoA => (S)-Malate. L-Malyl-CoA + H2O <=> (S)-Malate + CoA (R10612, EC 3.1.2.30). Catalysed by (3S)-malyl-CoA thioesterase: ACMVPR_20530.
(12) From the product of step 9: Propanoyl-CoA => (S)-Methylmalonyl-CoA. ATP + Propanoyl-CoA + HCO3- <=> ADP + Orthophosphate + (S)-Methylmalonyl-CoA (R01859, EC 6.4.1.3). Catalysed by propionyl-CoA carboxylase alpha subunit: ACMVPR_03845; propionyl-CoA carboxylase beta subunit: ACMVPR_03820.
(13) (S)-Methylmalonyl-CoA => (R)-Methylmalonyl-CoA. (R)-Methylmalonyl-CoA <=> (S)-Methylmalonyl-CoA (R02765, EC 5.1.99.1). Catalysed by methylmalonyl-CoA/ethylmalonyl-CoA epimerase: mce.
(14) (R)-Methylmalonyl-CoA <=> Succinyl-CoA (R00833, EC 5.4.99.2). Catalysed by methylmalonyl-CoA mutase: scpA (ACMVPR_03855).

[Glyoxylate cycle (module M00012, partly present)]
(1) Acetyl-CoA + Oxaloacetate <=> Citrate. Citrate + CoA <=> Acetyl-CoA + H2O + Oxaloacetate (R00351, EC 2.3.3.1, 2.3.3.5). Catalysed by citrate synthase: gltA (ACMVPR_07610); 2-methylcitrate synthase: ACMVPR_18380.
(2) Citrate <=> cis-Aconitate. Reaction R01325. No gene is listed for this step.
(3) cis-Aconitate <=> Isocitrate. Reaction R01900. No gene is listed for this step.
(4) Isocitrate => Glyoxylate. Reaction R00479. No gene is listed for this step.
(5) Acetyl-CoA + Glyoxylate => (S)-Malate. (S)-Malate + CoA <=> Acetyl-CoA + H2O + Glyoxylate (R00472, EC 2.3.3.9). Catalysed by malate synthase: ACMVPR_02475. Alternatively: Reaction R00473 (ACMVPR_21485), as in step 10 of module M00373. Then: Reaction R10612 (ACMVPR_20530), as in step 11 of module M00373.
(6) (S)-Malate <=> Oxaloacetate. (S)-Malate + NAD+ <=> Oxaloacetate + NADH + H+ (R00342, EC 1.1.1.37). Catalysed by malate dehydrogenase: mdh (ACMVPR_20515).

[Further reactions]
- 2-Phosphoglycolate => Glycolate. 2-Phosphoglycolate + H2O <=> Glycolate + Orthophosphate (R01334, EC 3.1.3.18). Catalysed by phosphoglycolate phosphatase: ACMVPR_04145, gph (ACMVPR_04365), ACMVPR_13055, ACMVPR_21000.
- Glycolate + Oxygen <=> Glyoxylate + Hydrogen peroxide (R00475, EC 1.1.3.15). Catalysed by glycolate dehydrogenase FAD-linked subunit: ACMVPR_18545; glycolate dehydrogenase FAD-binding subunit: ACMVPR_18540; glycolate dehydrogenase iron-sulfur subunit: glcF (ACMVPR_18535).
- Glyoxylate + L-Glutamate => 2-Oxoglutarate + Glycine. Glycine + 2-Oxoglutarate <=> Glyoxylate + L-Glutamate (R00372, EC 2.6.1.44). Catalysed by alanine-glyoxylate transaminase / serine-glyoxylate transaminase / serine-pyruvate transaminase: ACMVPR_00800.
- Glyoxylate => Glycine. L-Alanine + Glyoxylate <=> Pyruvate + Glycine (R00369, EC 2.6.1.44). Catalysed by alanine-glyoxylate transaminase / serine-glyoxylate transaminase / serine-pyruvate transaminase: ACMVPR_00800.
- Glycine => L-Serine. 5,10-Methylenetetrahydrofolate + Glycine + H2O <=> Tetrahydrofolate + L-Serine (R00945, EC 2.1.2.1). Catalysed by glycine hydroxymethyltransferase: glyA (ACMVPR_13445).
- L-Serine + Glyoxylate <=> Hydroxypyruvate + Glycine (R00588, EC 2.6.1.45). Catalysed by alanine-glyoxylate transaminase / serine-glyoxylate transaminase / serine-pyruvate transaminase: ACMVPR_00800.
- Hydroxypyruvate => D-Glycerate. D-Glycerate + NAD+ <=> Hydroxypyruvate + NADH + H+ (R01388, EC 1.1.1.26, 1.1.1.81). Catalysed by glyoxylate reductase: ACMVPR_00205; glyoxylate/hydroxypyruvate reductase: ACMVPR_20675.
- Hydroxypyruvate => D-Glycerate. D-Glycerate + NADP+ <=> Hydroxypyruvate + NADPH + H+ (R01392, EC 1.1.1.79, 1.1.1.81). Catalysed by glyoxylate/hydroxypyruvate reductase: ACMVPR_20675.
- Glycine => Ammonia. Glycine + Tetrahydrofolate + NAD+ <=> 5,10-Methylenetetrahydrofolate + Ammonia + CO2 + NADH + H+ (R01221, EC 1.4.1.27). Catalysed by glycine cleavage system P protein (glycine dehydrogenase): gcvP (ACMVPR_13370); dihydrolipoyl dehydrogenase: lpdA (ACMVPR_07320), lpdA (ACMVPR_15785), lpdA (ACMVPR_20475); glycine cleavage system T protein (aminomethyltransferase): gcvT (ACMVPR_13380), ACMVPR_17815, ACMVPR_17875; glycine cleavage system H protein: gcvH (ACMVPR_13375).
- L-Aspartate + Glyoxylate => Glycine + Oxaloacetate. Glycine + Oxaloacetate <=> Glyoxylate + L-Aspartate (R00373, EC 2.6.1.35). Catalysed by glycine---oxaloacetate transaminase: bhcA (ACMVPR_18160).
- D-erythro-3-Hydroxyaspartate => Iminoaspartate. D-erythro-3-Hydroxyaspartate <=> Iminoaspartate + H2O (R13464, EC 4.2.1.184). Catalysed by (3S)-3-hydroxy-D-aspartate dehydratase: bhcB (ACMVPR_18165).
- Iminoaspartate => L-Aspartate. L-Aspartate + NAD+ <=> Iminoaspartate + NADH + H+ (R07410, EC 1.4.1.29). Catalysed by iminosuccinate reductase: bhcD (ACMVPR_18175).
- Formate <=> CO2. Formate + NAD+ <=> H+ + CO2 + NADH (R00519, EC 1.17.1.9). Catalysed by formate dehydrogenase major subunit: ACMVPR_12825, fdhF (ACMVPR_14355), fdhF (ACMVPR_17795); formate dehydrogenase iron-sulfur subunit: fdh3B (ACMVPR_12830); formate dehydrogenase subunit gamma: ACMVPR_12845; formate dehydrogenase beta subunit: ACMVPR_01495, ACMVPR_17790.
- Glycolaldehyde <=> Glycolate. Glycolaldehyde + NAD+ + H2O <=> Glycolate + NADH + H+ (R01333, EC 1.2.1.21). Catalysed by lactaldehyde dehydrogenase / glycolaldehyde dehydrogenase: aldA (ACMVPR_08330).
- Glycolate <=> Glyoxylate. Glycolate + NADP+ <=> Glyoxylate + NADPH + H+ (R00465, EC 1.1.1.79). Catalysed by glyoxylate/hydroxypyruvate reductase: ACMVPR_20675.
- Glycolate => Glyoxylate. Glycolate + Acceptor <=> Glyoxylate + Reduced acceptor (R00476, EC 1.1.99.14). Catalysed by glycolate dehydrogenase FAD-linked subunit: ACMVPR_18545; glycolate dehydrogenase FAD-binding subunit: ACMVPR_18540; glycolate dehydrogenase iron-sulfur subunit: glcF.
- Glycolate <=> Glyoxylate. Glycolate + NAD+ <=> Glyoxylate + NADH + H+ (R00717, EC 1.1.1.26). Catalysed by glyoxylate reductase: ACMVPR_00205.
- L-Glutamate => L-Glutamine. ATP + L-Glutamate + Ammonia <=> ADP + Orthophosphate + L-Glutamine (R00253, EC 6.3.1.2). Catalysed by glutamine synthetase: ACMVPR_01985, ACMVPR_01995, glnA (ACMVPR_07495), ACMVPR_09085, ACMVPR_09210, glnT (ACMVPR_17845), ACMVPR_18245.
- D-Glycerate => 2-Phospho-D-glycerate. D-Glycerate + ATP <=> 2-Phospho-D-glycerate + ADP (R08572, EC 2.7.1.165). Catalysed by glycerate 2-kinase: ACMVPR_01860.
- Acetate => Acetyl-CoA. ATP + Acetate + CoA <=> AMP + Diphosphate + Acetyl-CoA (R00235, EC 6.2.1.1). Catalysed by acetyl-CoA synthetase: acs (ACMVPR_00340), ACMVPR_04170, acs (ACMVPR_10415).
- (R,R)-Tartaric acid <=> Oxaloacetate. (R,R)-Tartaric acid <=> Oxaloacetate + H2O (R00339, EC 4.2.1.32). Catalysed by L(+)-tartrate dehydratase alpha subunit: ACMVPR_10495; L(+)-tartrate dehydratase beta subunit: ACMVPR_10490.
- 4-Hydroxy-2-oxoglutarate <=> Pyruvate + Glyoxylate (R00470, EC 4.1.3.42). Catalysed by 2-dehydro-3-deoxyphosphogluconate aldolase / (4S)-4-hydroxy-2-oxoglutarate aldolase: eda (ACMVPR_07915).
- N-Formylderivatives => Formate. Formamide + H2O <=> Formate + Ammonia (R00524, EC 3.5.1.49). Catalysed by formamidase: ACMVPR_03480, fmdA (ACMVPR_04660).
- N-Formylderivatives => Formate. N-Formyl-L-glutamate + H2O <=> Formate + L-Glutamate (R00525, EC 3.5.1.68). Catalysed by N-formylglutamate deformylase: hutG (ACMVPR_01235).
- meso-Tartaric acid <=> 2-Hydroxy-3-oxosuccinate. meso-Tartaric acid + NAD+ <=> 2-Hydroxy-3-oxosuccinate + NADH + H+ (R02545, EC 1.1.1.93). Catalysed by tartrate dehydrogenase/decarboxylase / D-malate dehydrogenase: ACMVPR_16620, ACMVPR_16625.
- (R,R)-Tartaric acid <=> 2-Hydroxy-3-oxosuccinate. (R,R)-Tartaric acid + NAD+ <=> 2-Hydroxy-3-oxosuccinate + NADH + H+ (R06180, EC 1.1.1.93). Catalysed by tartrate dehydrogenase/decarboxylase / D-malate dehydrogenase: ACMVPR_16620, ACMVPR_16625.

[Modules complete in this genome]
- Ethylmalonyl pathway (M00373)
- Propanoyl-CoA metabolism, propanoyl-CoA => succinyl-CoA (M00741)
- Glycine cleavage system (M00621)
